Photosynthesis > photophosphorylation > cytochrome b6/f complex > assembly > assembly factor (HCF153)
Petunia axillaris, MapMan bin assignment (PLAZA 5.0)

Identifier: 1.1.2.9.3
Parent bin: Photosynthesis > photophosphorylation > cytochrome b6/f complex > assembly

Genes assigned to this bin (1):
- Peaxi162Scf00087g00129
